1D-myo-inositol hexakisphosphate biosynthesis V (from Ins(1,3,4)P3)

Organism: Dianthus caryophyllus
Source: CarnationCyc enzyme list, placed on PMN pathways by enzyme name (computationally predicted pathway/genome database)

Reaction steps:
1. D-myo-inositol (1,3,4)-trisphosphate + ATP => H+ + D-myo-inositol (1,3,4,6)-tetrakisphosphate + ADP (EC 2.7.1.159; 2.7.1.133-RXN)
   enzyme: inositol 1,3,4-triphosphate 6 kinase, encoded by DCA35319, DCA17340, DCA26294, DCA310, DCA28414, DCA34309, DCA16919
2. D-myo-inositol (1,3,4,6)-tetrakisphosphate + ATP => H+ + D-myo-inositol 1,3,4,5,6-pentakisphosphate + ADP (EC 2.7.1.140; 2.7.1.140-RXN)
   enzyme: inositol 1,3,4,6-tetrakisphosphate 5-kinase, encoded by DCA49644
3. D-myo-inositol (1,3,4)-trisphosphate + ATP => H+ + D-myo-inositol (1,3,4,5)-tetrakisphosphate + ADP (EC 2.7.1.159; 2.7.1.139-RXN)
   enzyme: myo-inositol polyphosphate kinase, encoded by DCA35319, DCA17340, DCA26294, DCA310, DCA28414, DCA34309, DCA16919
4. D-myo-inositol (1,3,4,5)-tetrakisphosphate + ATP => H+ + D-myo-inositol 1,3,4,5,6-pentakisphosphate + ADP (EC 2.7.1.151; RXN-7184)
   no enzyme is linked to this step in the database
5. ATP + D-myo-inositol 1,3,4,5,6-pentakisphosphate => ADP + phytate + H+ (EC 2.7.1.158; RXN-7163)
   enzyme: inositol-1,3,4,5,6-pentakisphosphate 2-kinase, encoded by DCA19044, DCA60943, DCA28413
   follows step 2

Genes (11): DCA35319, DCA17340, DCA26294, DCA310, DCA28414, DCA34309, DCA16919, DCA49644, DCA19044, DCA60943, DCA28413

Identifier: PWY-6554
Synonyms: phytate biosynthesis
Pathway class: Phytate Biosynthesis
Linked pathways: phytate -> inositol diphosphates biosynthesis
Evidence in the reference record: computational

Summary (from the reference record of this pathway):
Summary from MetaCyc: General Background 1D-myo-inositol 1,2,3,4,5,6-hexakisphosphate (phytate, phytic acid) is one of the most prevalent forms of phosphorylated inositols in the eukaryotic cell, with a total concentration of 15-100 μM [PMID 3426614, 1684044, 8435066]. It's cellular distribution is not completely known - some of it is soluble, some is "wall-papered" around membranes, while some is bound to proteins [PMID 9838040]. In plant seeds, large amount of phytate are complexed with cations and deposited as globular inclusions in membrane-bound storage bodies [PMID 15700415]. The compound has been proposed to have a number of signaling roles, including regulation of insulin exocytosis [PMID 9114007], regulation of nuclear mRNA export [PMID 10390371, 10683435], binding of the clathrin assembly proteins AP2 and AP3 [PMID 1849645, 1371119], inhibition of clathrin cage assembly [PMID 7814377, 7829485], and inhibition of serine and threonine protein phosphatases that are thought to regulate L-type Ca2+ channels [PMID 9334307]. About This Pathway In plant cells phytate serves as a storage form of myo-inositol, phosphate and mineral nutrients for utilization during seed germination and seedling growth. It is deposited within single-membrane storage organelles referred to as protein bodies and is usually present as mixed complexes with different cations, including K+, Mg2+, Ca2+, Fe2+, and Zn2+, known as phytin [PMID 11590064, 8744268]. Although phytin only makes up about 1% of the seed weight, it may contain up to 80% of the total seed phosphorus [PMID 15700415]. Phytate is also present in other plant tissues and organs such as pollen, roots, tuber and turions in smaller quantities [PMID 14568069]. One phytate biosynthetic pathway found in plants proceeds from D-myo-inositol (1,4,5)-trisphosphate (produced by phospholipase C) as described in 1D-myo-inositol hexakisphosphate biosynthesis I (from Ins(1,4,5)P3) by a series of successive phosphorylations carried out by only two enzymes. A second, indirect pathway, has been suggested to occur via D-myo-inositol (1,3,4)-trisphosphate. The pathway is indirect because D-myo-inositol (1,3,4)-trisphosphate itself is produced from D-myo-inositol (1,4,5)-trisphosphate (see D-myo-inositol (1,3,4)-trisphosphate biosynthesis). However, once formed, D-myo-inositol (1,3,4)-trisphosphate can be phosphorylated by inositol-tetrakisphosphate 1-kinase [multifunctional] (AT5G16760.1), an enzyme that does not recognize D-myo-inositol (1,4,5)-trisphosphate as substrate [PMID 14568069]. The products of AT5G16760.1 are then phosphorylated further by the same enzymes used in 1D-myo-inositol hexakisphosphate biosynthesis I (from Ins(1,4,5)P3).
